DUMP biosynthesis in Candidatus Phaeomarinibacter ectocarpi

Class: Pyrimidine metabolism. Proteins placed by automatic annotation (unreviewed entries).

Sub-pathway: dUMP from dCTP (dUTP route)
Step 2 of 2: dUTP diphosphatase (EC 3.6.1.23). Genes: dut (BN1012_Phect1675, X5MFJ8)
  dUTP + H2O = dUMP + diphosphate + H(+) [RHEA:10248]
